MapMan bin: Protein homeostasis > ubiquitin-proteasome system > N-degron pathways > Pro/N-degron pathway > GID ubiquitination complex > ubiquitin-conjugating component GID3
Species: Trochodendron aralioides
Database: MapMan bin assignment (PLAZA 5.0)
Identifier: 19.2.1.3.1.3
Parent bin: Protein homeostasis > ubiquitin-proteasome system > N-degron pathways > Pro/N-degron pathway > GID ubiquitination complex

Genes assigned to this bin (4):
- TAR374G0339
- TAR375G0960
- TAR629G1425
- TAR636G0055
